Fatty acid beta-oxidation in Calditerricola satsumensis

Class: Lipid metabolism. Proteins placed by automatic annotation (unreviewed entries).

Member: 3-hydroxyacyl-CoA dehydrogenase (EC 1.1.1.35). Genes: fadB (GCM10007043_19180, A0A8J3B9I6)
  a (3S)-3-hydroxyacyl-CoA + NAD(+) = a 3-oxoacyl-CoA + NADH + H(+) [RHEA:22432]
